Organism: Vreelandella populi. Proteins placed by automatic annotation (unreviewed entries).

Sub-pathway: phosphatidylethanolamine from CDP-diacylglycerol
Step 2 of 2: phosphatidylserine decarboxylase (EC 4.1.1.65). Genes: psd (ELY37_07750, A0A433LBE0)
  a 1,2-diacyl-sn-glycero-3-phospho-L-serine + H(+) = a 1,2-diacyl-sn-glycero-3-phosphoethanolamine + CO2 [RHEA:20828]

Pathway: phosphatidylethanolamine biosynthesis (phospholipid metabolism) in Vreelandella populi.
